EMBL GEMs Nocardia harenae NBRC 108248: Reactions with no subsystem
Organism: Nocardia harenae NBRC 108248
20 reactions and 15 genes.

1. Arsenate reductase (thioredoxin) (ASR2), EC 1.20.4.4
   Arsenate + Reduced thioredoxin -> Arsenite + H2O + Oxidized thioredoxin  (cytosol)
   Genes: WP_067660051.1

2. CYSS2, EC 2.5.1.47
   O-Acetyl-L-serine + Thiosulfate -> Acetate + S-Sulfo-L-cysteine  (cytosol)
   Genes: WP_067652053.1

3. SCYSSL (SCYSSL_1)
   2 Reduced glutathione + S-Sulfo-L-cysteine <-> L-Cysteine + Oxidized glutathione + H+ + Sulfite  (cytosol)

4. Cysteine lyase (nadph) (CYSLY3)
   L-Cysteine + H+ + NADPH -> L-Alanine + Hydrogen sulfide + NADP+  (cytosol)
   Genes: WP_067653125.1

5. Biomass reaction (Growth)
   0.000215957 10-Formyltetrahydrofolate + 0.497466 L-Alanine + 0.000215957 S-Adenosyl-L-methionine + 0.286451 L-Arginine + 0.233442 L-Asparagine + 0.233442 L-Aspartate + 52.4155 ATP + 0.00504062 Calcium + 0.00504062 Chloride + 0.000557809 CoA + 9.68419e-05 Co2+ + 0.129292 CTP + 0.000686609 Cu2+ + 0.0886878 L-Cysteine + 0.0253397 DATP + 0.0261638 DCTP + 0.0261638 DGTP + 0.0253397 DTTP + 0.000215957 FAD + 0.00650293 Fe2+ + 0.00756142 Fe3+ + 0.254849 L-Glutamine + 0.254849 L-Glutamate + 0.59329 Glycine + 0.208303 GTP + 47.0666 H2O + 0.0917461 L-Histidine + 0.281354 L-Isoleucine + 0.189029 Potassium + 0.436303 L-Leucine + 0.332324 L-Lysine + 0.148832 L-Methionine + 0.00840103 Magnesium + 0.000215957 5,10-Methylenetetrahydrofolate + 0.000669178 Mn2+ + 9.68419e-05 Menaquinol 8 + 0.00177318 NAD+ + 0.000432883 NADP+ + 0.179414 L-Phenylalanine + 0.214074 L-Proline + 0.000215957 Pyridoxal 5'-phosphate + 0.000215957 Riboflavin + 0.208977 L-Serine + 0.004201 Sulfate + 0.000215957 5,6,7,8-Tetrahydrofolate + 0.000215957 Thiamine diphosphate + 0.245675 L-Threonine + 0.0550478 L-Tryptophan + 0.133541 L-Tyrosine + 0.0968419 Undecaprenyl-diphospho-N-acetylmuramoyl-(N-acetylglucosamine)-L-ala-D-glu-meso-2,6-diaminopimeloyl-D-ala-D-ala + 0.139553 UTP + 0.409798 L-Valine + 0.000330231 Zinc -> 52.2462 ADP + 52.2462 H+ + 52.242 Phosphate + 0.749462 Diphosphate  (cytosol)

6. 3 hydroxyacyl CoA dehydratase  3 hydroxydodecanoyl CoA (ECOAH5_2)
   (S)-3-Hydroxydodecanoyl-CoA <-> H2O + Trans Dodec 2 enoyl CoA  (cytosol)
   Genes: WP_067650415.1 or WP_067650836.1

7. 3 hydroxyacyl CoA dehydrogenase  acetoacetyl CoA (HACD1_2)
   Acetoacetyl-CoA + H+ + NADH <-> NAD+ + S 3 Hydroxybutyryl CoA  (cytosol)
   Genes: WP_067651197.1

8. 3 hydroxyacyl CoA dehydratase  3 hydroxybutanoyl CoA (ECOAH1_2)
   S 3 Hydroxybutyryl CoA <-> Crotonoyl-CoA + H2O  (cytosol)
   Genes: WP_067650415.1 or WP_067650836.1

9. HOPNTAL3, EC 4.1.3.39
   4-Hydroxy-2-oxopentanoate -> Acetaldehyde + Pyruvate  (cytosol)
   Genes: WP_067659419.1

10. IMP cyclohydrolase (ICH), EC 3.5.4.10
   5-Formamido-1-(5-phospho-D-ribosyl)imidazole-4-carboxamide -> H2O + IMP  (cytosol)
   Genes: WP_067653165.1

11. Acetohydroxy acid isomeroreductase (KARA1i), EC 1.1.1.86
   (S)-2-Acetolactate + H+ + NADPH -> (R)-2,3-Dihydroxy-3-methylbutanoate + NADP+  (cytosol)
   Genes: WP_067658577.1

12. 3-ketoacyl-CoA thiolase (KAT2), EC 2.3.1.9
   3-Oxohexanoyl-CoA + CoA -> Acetyl-CoA + Butanoyl-CoA  (cytosol)
   Genes: WP_067650408.1 or WP_067650755.1 or WP_067656821.1 or WP_067659684.1

13. 3-ketoacyl-CoA thiolase (KAT3), EC 2.3.1.9
   3-Oxooctanoyl-CoA + CoA -> Acetyl-CoA + Hexanoyl-CoA (n-C6:0CoA)  (cytosol)
   Genes: WP_067650408.1 or WP_067650755.1 or WP_067656821.1 or WP_067659684.1

14. 3-ketoacyl-CoA thiolase (KAT4), EC 2.3.1.9
   3-Oxodecanoyl-CoA + CoA -> Acetyl-CoA + Octanoyl-CoA (n-C8:0CoA)  (cytosol)
   Genes: WP_067650408.1 or WP_067650755.1 or WP_067656821.1 or WP_067659684.1

15. 3-ketoacyl-CoA thiolase (KAT5), EC 2.3.1.9
   3-Oxododecanoyl-CoA + CoA -> Acetyl-CoA + Decanoyl-CoA (n-C10:0CoA)  (cytosol)
   Genes: WP_067650408.1 or WP_067650755.1 or WP_067656821.1 or WP_067659684.1

16. 3-ketoacyl-CoA thiolase (KAT6), EC 2.3.1.9
   3-Oxotetradecanoyl-CoA + CoA -> Acetyl-CoA + Dodecanoyl-CoA (n-C12:0CoA)  (cytosol)
   Genes: WP_067650408.1 or WP_067650755.1 or WP_067656821.1 or WP_067659684.1

17. 3-ketoacyl-CoA thiolase (KAT7), EC 2.3.1.9
   3-Oxohexadecanoyl-CoA + CoA -> Acetyl-CoA + Tetradecanoyl-CoA (n-C14:0CoA)  (cytosol)
   Genes: WP_067650408.1 or WP_067650755.1 or WP_067656821.1 or WP_067659684.1

18. Nicotinate phosphoribosyltransferase (NCTPPRT)
   Nicotinate D-ribonucleotide + Diphosphate <-> H+ + Nicotinate + 5-Phospho-alpha-D-ribose 1-diphosphate  (cytosol)

19. Phosphoglycerate mutase (PGM_1), EC 5.4.2.12
   3-Phospho-D-glycerate <-> D-Glycerate 2-phosphate  (cytosol)
   Genes: WP_067654567.1

20. PPGKr, EC 3.1.3.9
   D-Glucose 6-phosphate + H2O -> D-Glucose + Phosphate  (cytosol)
   Genes: WP_067656390.1

Genes: WP_067660051.1, WP_067653125.1, WP_067652053.1, WP_067650415.1, WP_067650836.1, WP_067651197.1, WP_067659419.1, WP_067653165.1, WP_067658577.1, WP_067650408.1, WP_067650755.1, WP_067656821.1, WP_067659684.1, WP_067654567.1, WP_067656390.1